Organism: Gossypium hirsutum
Source: MapMan bin assignment (PLAZA 5.0)

Genes assigned to this bin (2):
- Gohir.A05G244100
- Gohir.D05G245100

MapMan bin: Redox homeostasis > thiol-based redox regulation > thioredoxin activities > Y-type thioredoxin
Identifier: 10.4.3.6
Parent bin: Redox homeostasis > thiol-based redox regulation > thioredoxin activities
